Organism: Oryza glaberrima
Source: PlantRegMap
Method: promoter motif matches that lie in conserved elements or pass the FunTFBS conservation filter

Targets with a functional binding site (FunTFBS) (21):
ORGLA11G0042600, EPlOGLG00000014584, ORGLA12G0204300, EPlOGLG00000012633, ORGLA01G0001400, EPlOGLG00000025979, ORGLA11G0209000, ORGLA02G0119400, ORGLA08G0168400, EPlOGLG00000032032, EPlOGLG00000012931, EPlOGLG00000037606, ORGLA12G0137200, EPlOGLG00000013281, EPlOGLG00000012479, EPlOGLG00000005663, EPlOGLG00000034622, EPlOGLG00000003075, EPlOGLG00000035268, ORGLA10G0147900, EPlOGLG00000011982

Targets with a motif in a conserved element (74):
ORGLA03G0293400, ORGLA01G0400600, ORGLA05G0227100, ORGLA02G0070500, ORGLA02G0248700, EPlOGLG00000037739, EPlOGLG00000025333, ORGLA12G0076000, ORGLA01G0055400, EPlOGLG00000005432, EPlOGLG00000027877, ORGLA06G0109300, ORGLA08G0104900, ORGLA07G0127600, EPlOGLG00000009436, EPlOGLG00000006982, EPlOGLG00000026324, ORGLA01G0365800, EPlOGLG00000011280, ORGLA02G0299600, ORGLA10G0009100, ORGLA04G0037600, ORGLA09G0133700, EPlOGLG00000003697, ORGLA11G0198500,
ORGLA12G0096700, ORGLA09G0015600, ORGLA11G0006500, ORGLA06G0063800, EPlOGLG00000006909, ORGLA02G0214700, ORGLA09G0141400, ORGLA03G0275100, ORGLA01G0295600, ORGLA05G0000400, ORGLA08G0168600, ORGLA04G0037300, EPlOGLG00000026511, ORGLA04G0156000, EPlOGLG00000029655, EPlOGLG00000012016, ORGLA02G0273400, ORGLA08G0168500, EPlOGLG00000020794, ORGLA02G0097400, ORGLA02G0142700, EPlOGLG00000039326, ORGLA10G0137700, EPlOGLG00000014182, EPlOGLG00000028669,
ORGLA06G0088700, ORGLA05G0232100, ORGLA02G0320300, ORGLA03G0020200, ORGLA04G0192300, ORGLA02G0096900, ORGLA05G0175100, EPlOGLG00000014701, ORGLA02G0249300, EPlOGLG00000020966, EPlOGLG00000015916, EPlOGLG00000016880, EPlOGLG00000026709, ORGLA03G0063700, EPlOGLG00000020108, ORGLA09G0141300, ORGLA01G0311600, EPlOGLG00000006157, EPlOGLG00000025687, ORGLA03G0344400, ORGLA06G0241100, ORGLA07G0192100, EPlOGLG00000017074, ORGLA05G0197100

Regulon: ORGLA01G0306500 targets
